A KEGG organism pathway
Organism: Coxiella mudrowiae (Prokaryotes > Bacteria > other Gammaproteobacteria > Coxiella)
Derived from the reference map by orthology, which does not show that the pathway is active here.

Reactions
* (S)-3-Hydroxy-3-methylglutaryl-CoA => Acetoacetate + Acetyl-CoA. (S)-3-Hydroxy-3-methylglutaryl-CoA <=> Acetyl-CoA + Acetoacetate (R01360, EC 4.1.3.4). Catalysed by hydroxymethylglutaryl-CoA lyase: leuA (CleRT_07420).
* Succinate <=> Fumarate. Quinone + Succinate <=> Hydroquinone + Fumarate (R02164, EC 1.3.5.1). Catalysed by succinate dehydrogenase flavoprotein subunit: sdhA (CleRT_03980); succinate dehydrogenase iron-sulfur subunit: sdhB (CleRT_03990); succinate dehydrogenase cytochrome b subunit: sdhC (CleRT_03960); succinate dehydrogenase membrane anchor subunit: sdhD (CleRT_03970).
* Crotonoyl-CoA => Butanoyl-CoA. Butanoyl-CoA + NAD+ <=> Crotonoyl-CoA + NADH + H+ (R01171, EC 1.3.1.44). Catalysed by enoyl-[acyl-carrier protein] reductase / trans-2-enoyl-CoA reductase (NAD+): CleRT_13290.

Name of this pathway: Butanoate metabolism - Coxiella mudrowiae
KEGG pathway cey00650
Class: Metabolism > Carbohydrate metabolism
